Pathway: Caprolactam degradation - Photobacterium piscicola
KEGG pathway ppil00930
Organism: Photobacterium piscicola (Prokaryotes > Bacteria > other Gammaproteobacteria > Photobacterium)
Projected from a reference pathway through KEGG orthologs, so not all of it need apply to this organism.
Only part of this genome's gene assignments is listed here.
Class: Metabolism > Xenobiotics biodegradation and metabolism

[Reactions]
5-Carboxy-2-pentenoyl-CoA => (3S)-3-Hydroxyadipyl-CoA. 5-Carboxy-2-pentenoyl-CoA + H2O <=> (3S)-3-Hydroxyadipyl-CoA (R06942, EC 4.2.1.17). Catalysed by 3-hydroxyacyl-CoA dehydrogenase / enoyl-CoA hydratase / 3-hydroxybutyryl-CoA epimerase: fadJ (ACJZU6_12000); 3-hydroxyacyl-CoA dehydrogenase / enoyl-CoA hydratase / 3-hydroxybutyryl-CoA epimerase / enoyl-CoA isomerase: fadB (ACJZU6_01795).
(3S)-3-Hydroxyadipyl-CoA => 3-Oxoadipyl-CoA. (3S)-3-Hydroxyadipyl-CoA + NAD+ <=> 3-Oxoadipyl-CoA + NADH + H+ (R06941, EC 1.1.1.35). Catalysed by 3-hydroxyacyl-CoA dehydrogenase / enoyl-CoA hydratase / 3-hydroxybutyryl-CoA epimerase: fadJ; 3-hydroxyacyl-CoA dehydrogenase / enoyl-CoA hydratase / 3-hydroxybutyryl-CoA epimerase / enoyl-CoA isomerase: fadB.
